Organism: Pilibacter termitis. Proteins placed by automatic annotation (unreviewed entries).

Sub-pathway: dimethylallyl diphosphate from (2E)-4-hydroxy-3-methylbutenyl diphosphate
Step 1 of 1: 4-hydroxy-3-methylbut-2-enyl diphosphate reductase (EC 1.17.7.4). Genes: ispH (SAMN02745116_00648, A0A1T4LF76)
  dimethylallyl diphosphate + 2 oxidized [2Fe-2S]-[ferredoxin] + H2O = (2E)-4-hydroxy-3-methylbut-2-enyl diphosphate + 2 reduced [2Fe-2S]-[ferredoxin] + 2 H(+) [RHEA:24825]
  isopentenyl diphosphate + 2 oxidized [2Fe-2S]-[ferredoxin] + H2O = (2E)-4-hydroxy-3-methylbut-2-enyl diphosphate + 2 reduced [2Fe-2S]-[ferredoxin] + 2 H(+) [RHEA:24488]

Pathway: dimethylallyl diphosphate biosynthesis (isoprenoid biosynthesis) in Pilibacter termitis.
